Organism: Elaeis guineensis
Source: MapMan bin assignment (PLAZA 5.0)

Genes assigned to this bin (1):
- p5.00_sc00048_p0032

MapMan bin: Protein modification > phosphorylation > CMGC protein kinase superfamily > CDK protein kinase families > protein kinase (CDKE/CDK8)
Identifier: 18.4.3.1.5
Parent bin: Protein modification > phosphorylation > CMGC protein kinase superfamily > CDK protein kinase families
